hypusine biosynthesis

Organism: Helianthus annuus
Source: SunflowerCyc enzyme list, placed on PMN pathways by enzyme name (computationally predicted pathway/genome database)

Reactions in order:
1. spermidine + NAD+ => (E)-(4-aminobutylidene)(3-aminopropyl)amine + NADH + H+ (RXN-13414)
   enzyme: deoxyhypusine synthase, encoded by HanXRQChr04g0126441, HanXRQChr04g0112631, HanXRQChr09g0263461, HanXRQChr13g0409461, HanXRQChr13g0409471
2. (E)-(4-aminobutylidene)(3-aminopropyl)amine + a [deoxyhypusine synthase]-L-lysine => a [deoxyhypusine synthase]-N-(4-aminobutylidene)-lysine + propane-1,3-diamine (RXN-13415)
   enzyme: deoxyhypusine synthase, encoded by HanXRQChr04g0126441, HanXRQChr04g0112631, HanXRQChr09g0263461, HanXRQChr13g0409461, HanXRQChr13g0409471
3. a [deoxyhypusine synthase]-N-(4-aminobutylidene)-lysine + an [eIF5A-precursor]-lysine => an [eIF5A-precursor]-N-(4-aminobutylidene)-lysine + a [deoxyhypusine synthase]-L-lysine + H+ (RXN-13416)
   enzyme: deoxyhypusine synthase, encoded by HanXRQChr04g0126441, HanXRQChr04g0112631, HanXRQChr09g0263461, HanXRQChr13g0409461, HanXRQChr13g0409471
4. an [eIF5A-precursor]-N-(4-aminobutylidene)-lysine + NADH + H+ => an [eIF5A-precursor]-deoxyhypusine + NAD+ (RXN-13417)
   enzyme: deoxyhypusine synthase, encoded by HanXRQChr04g0126441, HanXRQChr04g0112631, HanXRQChr09g0263461, HanXRQChr13g0409461, HanXRQChr13g0409471
5. an [eIF5A-precursor]-deoxyhypusine + dioxygen + a reduced two electron carrier => an [eIF5A]-hypusine + H2O + an oxidized electron carrier (EC 1.14.99.29; DEOXYHYPUSINE-MONOOXYGENASE-RXN)
   enzyme: deoxyhypusine hydroxylase, encoded by HanXRQChr10g0281111

Genes (6): HanXRQChr04g0126441, HanXRQChr04g0112631, HanXRQChr09g0263461, HanXRQChr13g0409461, HanXRQChr13g0409471, HanXRQChr10g0281111

Identifier: PWY-5905
Pathway class: Modification of Amino Acid Within Proteins
Evidence in the reference record: computational

Summary (from the reference record of this pathway):
The eucaryotic translation initiation factor 5A (elF-5A) present in all eucaryotic cells undergo post translational modification to become activate, which then participates in the initiation of protein synthesis. The elF-5A modification involves the addition of a butylamine residue derived from spermidine to a highly conserved lysine in the elF-5A [PMID 11278418]. This results in the formation of an unusual amino acid called hypusine and yields the activated elF-5A. The biosynthesis of hypusine occurs exclusively in this protein by two enzymatic steps, the first being deoxyhypusine synthase and the second being deoxyhypusine hydroxylase [PMID 10542236]. The biosynthesis of hypusine involves two enzymatic steps, the first of these enzymes have been isolated and characterized from several plants and homologue's for the second have been identified in Arabidopsis and Oryza genome sequence, though their isolation has not been done yet. In tomato, the finding that there is an increase in the abundance of DHS mRNA as well as elf5A mRNA senescing flowers and fruits as well as environmentally stressed leaves indicates that this enzyme plays a role in programmed cell death [PMID 11278418]. The antisense suppression of deoxyhypusine synthase in tomato dealys fruit softening and alters growth and development [PMID 15951486]. The biosynthesis of hypusine is found in eukaryotes and the DHS and DOHH enzymes are highly conserved indicating that the fundamental cellular function of elF5A is maintained in mammalian cell proliferation. The strict substrate specificity for hypusine modification provides a window for drug targeting of the enzymes involved in biosynthesis particularly in aberrant cell proliferation [PMID 17476569].
